Qipengyuania algicola DGS2-2

Carbohydrate-active enzymes of this genome, by CAZy family (locus or protein name [GenBank protein]).
Taxonomy ID: 3349631
Lineage: cellular organisms; Bacteria; Pseudomonadati; Pseudomonadota; Alphaproteobacteria; Sphingomonadales; Erythrobacteraceae; Qipengyuania
Glycoside Hydrolases (GH) in 19 proteins; GlycosylTransferases (GT) in 35 proteins; Polysaccharide Lyases (PL) in 2 proteins; Carbohydrate Esterases (CE) in 1 proteins; Carbohydrate-Binding Modules (CBM) in 1 proteins

GH3 (2): ACFCW2_09050 [XHN97972.1]; ACFCW2_02070 (NagZ) [XHN99250.1]
GH13 (2): ACFCW2_09460 [XHN98046.1]; ACFCW2_09455 [XHN98045.1]
GH15 (1): ACFCW2_00180 [XHN98895.1]
GH16 (1): ACFCW2_09035 [XHN97969.1]
GH23 (4): ACFCW2_11615 [XHN98455.1]; ACFCW2_03190 [XHN99457.1]; ACFCW2_12750 [XHN98672.1]; ACFCW2_10810 [XHN98301.1]
GH24 (1): ACFCW2_10710 [XHN98281.1]
GH25 (1): ACFCW2_07690 [XHN97716.1]
GH36 (1): ACFCW2_09335 [XHN98023.1]
GH42 (1): ACFCW2_00430 [XHN98940.1]
GH97 (1): ACFCW2_09450 [XHN98044.1]
GH102 (1): ACFCW2_07910 [XHO00221.1]
GH103 (1): ACFCW2_12325 [XHN98594.1]
GH171 (1): ACFCW2_12570 [XHO00253.1]
GH188 (1): ACFCW2_07180 [XHN97616.1]
GT2 (9): ACFCW2_04540 [XHN99711.1]; ACFCW2_04555 [XHN99714.1]; ACFCW2_04775 [XHN99757.1]; ACFCW2_04600 [XHN99723.1]; ACFCW2_02600 [XHN99350.1]; ACFCW2_07520 [XHN97684.1]; ACFCW2_07525 (fragment) [XHN97685.1]; ACFCW2_02840 [XHN99397.1]; ACFCW2_10335 [XHN98209.1]
GT2+CEnc (1): ACFCW2_04550 [XHN99713.1]
GT4 (9): ACFCW2_13385 [XHN98793.1]; ACFCW2_13390 [XHN98794.1]; ACFCW2_04595 [XHN99722.1]; ACFCW2_11725 [XHN98477.1]; ACFCW2_00550 [XHN98961.1]; ACFCW2_00820 [XHN99010.1]; ACFCW2_07530 [XHN97686.1]; ACFCW2_01700 [XHN99177.1]; ACFCW2_04485 [XHN99702.1]
GT20 (1): ACFCW2_00175 [XHN98894.1]
GT26 (2): ACFCW2_04560 [XHN99715.1]; ACFCW2_07510 [XHN97682.1]
GT28 (1): ACFCW2_01875 [XHN99211.1]
GT35 (1): ACFCW2_00970 [XHN99038.1]
GT39 (1): ACFCW2_10340 [XHN98210.1]
GT51 (4): ACFCW2_02450 (MtgA) [XHN99323.1]; ACFCW2_01055 [XHN99055.1]; ACFCW2_03545 [XHN99525.1]; ACFCW2_11795 [XHN98491.1]
GT118 (1): ACFCW2_05800 [XHN99951.1]
GT119 (2): ACFCW2_01880 [XHN99212.1]; ACFCW2_12725 (RodA) [XHN98668.1]
GTnc (3): ACFCW2_02365 [XHN99307.1]; ACFCW2_05855 (PseG) [XHN99962.1]; ACFCW2_04570 [XHN99717.1]
PL6 (1): ACFCW2_06830 [XHO00148.1]
PL17 (1): ACFCW2_06835 [XHO00149.1]
CBM50+CBM50 (1): ACFCW2_02645 [XHN99359.1]